MapMan bin: 24 > 3 > 9 > 1
Species: Solanum tuberosum
Database: MapMan bin assignment (Mercator4 v7, UniTato)
Identifier: 24.3.9.1
Parent bin: 24 > 3 > 9

Genes assigned to this bin (2):
- Soltu.DM.10G011070
- Soltu.DM.03G008730
